Organism: Roseateles puraquae. Proteins placed by automatic annotation (unreviewed entries).

Sub-pathway: FAD from FMN
Step 1 of 1: FAD synthase (EC 2.7.7.2); riboflavin kinase (EC 2.7.1.26). Genes: ribF (CDO81_01110, A0A254NJX3)
  FMN + ATP + H(+) = FAD + diphosphate [RHEA:17237]
  riboflavin + ATP = FMN + ADP + H(+) [RHEA:14357]

Pathway: FAD biosynthesis (cofactor biosynthesis) in Roseateles puraquae.
